Phospholipid metabolism in Metamycoplasma alkalescens 14918

Class: Lipid metabolism. Proteins placed by automatic annotation (unreviewed entries).

Member: acyl phosphate:glycerol-3-phosphate acyltransferase (EC 2.3.1.275). Genes: plsY (MALK_4410, N9TZX7)
  an acyl phosphate + sn-glycerol 3-phosphate = a 1-acyl-sn-glycero-3-phosphate + phosphate [RHEA:34075]
Member: phosphate acyltransferase (EC 2.3.1.274). Genes: plsX (MALK_4110, N9SR30)
  a fatty acyl-[ACP] + phosphate = an acyl phosphate + holo-[ACP] [RHEA:42292]
